Organism: Lepidothrix coronata. Proteins placed by automatic annotation (unreviewed entries).

Other members. Genes: PIAS2 (A0A6J0HL38), NSMCE2 (A0A6J0I201), UBA2 (A0A6J0I6X8), PIAS1 (A0A6J0IGJ3), PIAS4 (A0A6J0J830)

Pathway: protein sumoylation (protein modification) in Lepidothrix coronata.
